Tetrahydrofolylpolyglutamate biosynthesis in Bos indicus x Bos taurus

Class: Cofactor biosynthesis. Proteins placed by automatic annotation (unreviewed entries).

Member: tetrahydrofolate synthase (EC 6.3.2.17). Genes: ENSBIXG00000020247.1 (A0A4W2CRR4)
  (6S)-5,6,7,8-tetrahydrofolyl-(gamma-L-Glu)(n) + L-glutamate + ATP = (6S)-5,6,7,8-tetrahydrofolyl-(gamma-L-Glu)(n+1) + ADP + phosphate + H(+) [RHEA:10580]
